# Alzheimer disease - Sarcophilus harrisii (Tasmanian devil)
KEGG pathway shr05010
Organism: Sarcophilus harrisii (Tasmanian devil) (Eukaryotes > Animals > Mammals > other Metatheria)
Derived from the reference map by orthology, which does not show that the pathway is active here.
Class: Human Diseases > Neurodegenerative disease

Alzheimer disease (AD) is a chronic disorder that slowly destroys neurons and causes serious cognitive disability. AD is associated with senile plaques and neurofibrillary tangles (NFTs). Amyloid-beta (Abeta), a major component of senile plaques, has various pathological effects on cell and organelle function. To date genetic studies have revealed four genes that may be linked to autosomal dominant or familial early onset AD (FAD). These four genes include: amyloid precursor protein (APP), presenilin 1 (PS1), presenilin 2 (PS2) and apolipoprotein E (ApoE). All mutations associated with APP and PS proteins can lead to an increase in the production of Abeta peptides, specfically the more amyloidogenic form, Abeta42. It was proposed that Abeta form Ca2+ permeable pores and bind to and modulate multiple synaptic proteins, including NMDAR, mGluR5 and VGCC, leading to the overfilling of neurons with calcium ions. Consequently, cellular Ca2+ disruptions will lead to neuronal apoptosis, autophagy deficits, mitochondrial abnormality, defective neurotransmission, impaired synaptic plasticity and neurodegeneration in AD. FAD-linked PS1 mutation downregulates the unfolded protein response and leads to vulnerability to ER stress.

[Interactions and regulation (reference wiring, genes placed by orthology)]
Key: -> activation, -| inhibition, => induced expression, =| repressed expression, --- binding, -+- dissociation, ..> indirect effect, -/- lost interaction, ... state change.
APP --- NAE1; APBB1
APP -| GAPDH group (GAPDH, 100924949 [GAPDH], 100929474 [GAPDH], 100931492 [GAPDH], 105749478 [GAPDH], 116419101 [GAPDH])
MAPT -| ND1 group (ND1, ND2, ND3, ND4, ND4L, ND5, ND6, NDUFV1, NDUFV2, NDUFA1, NDUFA2, COXFA4L2, COXFA4, NDUFA5, NDUFA6, NDUFA7, NDUFA8, NDUFA9, NDUFA10, NDUFAB1, NDUFA11, NDUFA12, NDUFA13, NDUFB1, NDUFB2, NDUFB3, NDUFB4, NDUFB5, NDUFB6, NDUFB7, NDUFB8, NDUFB9, NDUFB10, NDUFB11, NDUFS1, NDUFS2, NDUFS3, NDUFS4, NDUFS5, NDUFS6, NDUFS7, NDUFS8, NDUFC1, NDUFC2, 100919401 [NDUFV3], 100919666 [NDUFV3])
Manganese(2+) -| SDHA group (SDHA, SDHB, SDHC, SDHD)
RTN3/RTN4 -| BACE1/BACE2
Hg -| MME
the complex of APOE + LPL -> LRP1
Amyloid beta protein 40/Amyloid beta protein 42 -| COX3 group (COX3, COX1, COX2, COX7A2L, 100922691 [COX4], 100924710 [COX4], 100928744 [COX5A], 100919989 [COX5B], 100918528 [COX6A], 111719270 [COX6A], 100922461 [COX6B], 100934493 [COX6C], 100921435 [COX7A], 100922983 [COX7A], 100930775 [COX7A], 100932664 [COX7B], 100933884 [COX7C]); HSD17B10
100919671 [CYC]/111721251 [CYC] -> CASP9
CASP9 -> CASP3/100922757 [CASP3]
APAF1 -> CASP9
Amyloid beta protein 40/Amyloid beta protein 42 -> FAS/TNFRSF1A; CHRM1 group (CHRM1, CHRM3, CHRM5, GRM5); AGER; GRIN1 group (GRIN1, GRIN2A, GRIN2B, GRIN2C, GRIN2D); CACNA1D group (CACNA1D, CACNA1F, CACNA1S, 100926503 [CACNA1C]); CHRNA7
Amyloid beta protein 40/Amyloid beta protein 42 -> DKK4/DKK1/DKK2 (indirect effect)
CHRM1 group -> GNAQ
GNAQ -> PLCB3 group (PLCB3, PLCB2, PLCB4, PLCB1)
PLCB3 group -> D-myo-Inositol 1,4,5-trisphosphate
D-myo-Inositol 1,4,5-trisphosphate -> ITPR1/ITPR2/ITPR3
FAS/TNFRSF1A -> FADD
FADD -> CASP8
CASP8 -> BID; CASP3/100922757 [CASP3]
DKK4/DKK1/DKK2 -| WNT1 group (WNT1, WNT2, WNT2B, WNT3A, WNT3, WNT4, WNT5A, WNT5B, WNT6, WNT7B, WNT7A, WNT8A, WNT8B, WNT9A, WNT9B, WNT10A, WNT10B, WNT11, WNT16)
WNT1 group -> the complex of LRP5/LRP6 + FZD1 group (FZD1, FZD7, FZD2, FZD3, FZD4, FZD5, FZD8, FZD6, FZD10)
the complex of LRP5/LRP6 + FZD1 group -> DVL2/DVL3/DVL1
DVL2/DVL3/DVL1 -| GSK3B
GSK3B -> MAPT (phosphorylation)
GSK3B -| CTNNB1 (phosphorylation)
MAPT -| TUBA1C group (TUBA1C, TUBA8, 100914278 [TUBA], 100920490 [TUBA], 100920562 [TUBA], 100923223 [TUBA], 100932522 [TUBA], 100932786 [TUBA], 105750812 [TUBA], 116420883 [TUBA]); TUBB group (TUBB, TUBB4B, TUBB4A, TUBB1, TUBB6, TUBB3, 100913653 [TUBB], 100934059 [TUBB])
AGER -> CYBB/NOX4; HRAS group (HRAS, KRAS, NRAS, 100929168 [HRAS], 100927252 [KRAS], 100929426 [KRAS])
HRAS group -> ARAF/BRAF/RAF1
ARAF/BRAF/RAF1 -> MAP2K1/MAP2K2 (phosphorylation)
MAP2K1/MAP2K2 -> MAPK1/MAPK3 (phosphorylation)
CYBB/NOX4 -> Superoxide
Superoxide -> RELA/NFKB1
RELA/NFKB1 => NOS2; PTGS2; TNF; IL6; IL1A/IL1B; CSF1
Calcium cation -> PPP3CC group (PPP3CC, PPP3CB, PPP3CA, PPP3R1); NOS1; CAPN1/CAPN2; CALM2 group (CALM2, CALML4, CALM1, CALM3, 105750699 [CALM], 116419081 [CALM], 116423459 [CALM], 116423460 [CALM])
Calcium cation -> MAPK1/MAPK3 (indirect effect)
MAPK1/MAPK3 -> CASP3/100922757 [CASP3]
CALM2 group -> PPP3CC group
PPP3CC group -> BAD (dephosphorylation)
PPP3CC group -> GSK3B
GSK3B -> ARAF/BRAF/RAF1; MAP2K1/MAP2K2 (phosphorylation)
NOS1 -> Nitric oxide
CAPN1/CAPN2 -> CDK5R1
PSEN1/PSEN2 -> RYR3; ITPR1/ITPR2/ITPR3
PSEN1/PSEN2 -| EIF2AK3; ERN1
PSEN1/PSEN2 -| ATF6 (indirect effect)
EIF2AK3 -> EIF2S1
EIF2S1 -> ATF4
ATF4 => DDIT3
ERN1 -> XBP1
ERN1 --- TRAF2
TRAF2 -> MAP3K5
MAP3K5 -> MAP2K7 (phosphorylation)
MAP2K7 -> MAPK9/MAPK10/MAPK8 (phosphorylation)
ATF6 => XBP1; DDIT3
Amyloid beta protein 40/Amyloid beta protein 42 -| the complex of PSMA6 group (PSMA6, PSMA2, PSMA4, PSMA7, PSMA8, PSMA5, PSMA1, PSMA3, PSMB6, PSMB7, PSMB3, PSMB2, PSMB5, PSMB1, PSMB4) + PSMC2 group (PSMC2, PSMC1, PSMC4, PSMC6, PSMC3, PSMC5, PSMD2, PSMD1, PSMD3, PSMD9, PSMD11, PSMD6, PSMD7, PSMD13, PSMD4, PSMD14, PSMD8, ADRM1, SEM1)
100913330 [CASP12]/100913862 [CASP12] -> CASP3/100922757 [CASP3]
Zinc cation -> GSK3B
Amyloid beta protein 40/Amyloid beta protein 42 -> MAP3K5
Fe2+ -> CDK5
CDK5 -> GSK3B
CDK5 -> MAPT (phosphorylation)
CDK5R1 -> MAPT (phosphorylation)
CASP3/100922757 [CASP3] -> MAPT
CASP7 -> MAPT
PSEN1 -> GSK3B
GSK3B -| KIF5B group (KIF5B, KIF5C, KIF5A, KLC2, KLC1, KLC4, KLC3) (phosphorylation)
[Protein]-N(epsilon)-(carboxymethyl)lysine/[Protein]-N(epsilon)-(carboxyethyl)lysine/[Protein]-pyrraline -> AGER
AMBRA1 -> BECN1 (phosphorylation)
TNF -> TNFRSF1A
INSR -> IRS1/IRS2/IRS4 (phosphorylation)
IRS1/IRS2/IRS4 -> PIK3CB group (PIK3CB, PIK3CA, PIK3CD, PIK3R1, PIK3R2, PIK3R3)
PIK3CB group -> Phosphatidylinositol-3,4,5-trisphosphate
Phosphatidylinositol-3,4,5-trisphosphate -> AKT3/AKT1/AKT2
EIF2AK2 -| IRS1/IRS2/IRS4 (phosphorylation)
MAPK9/MAPK10/MAPK8 -| IRS1/IRS2/IRS4 (phosphorylation)
CHUK/IKBKB/IKBKG -| IRS1/IRS2/IRS4 (phosphorylation)
MTOR -| the complex of ULK1/ULK2 + ATG13 + RB1CC1 + ATG101 (phosphorylation)
the complex of BECN1 + PIK3R4 + PIK3C3 + ATG14 + NRBF2 -> 1-Phosphatidyl-1D-myo-inositol 3-phosphate
1-Phosphatidyl-1D-myo-inositol 3-phosphate -> WIPI2/WIPI1
ATG2A/ATG2B --- WIPI2/WIPI1

[Genes]
ADAM10 (100913194): disintegrin and metalloproteinase domain-containing protein 10 isoform X1 [K06704; EC 3.4.24.81]
MAPK1 (100913231): mitogen-activated protein kinase 1 isoform X1 [K04371; EC 2.7.11.24]
GRM5 (100913241): metabotropic glutamate receptor 5 isoform X1 [K04604]
AKT3 (100913262): RAC-gamma serine/threonine-protein kinase [K04456; EC 2.7.11.1]
100913330: caspase-12-like isoform X1 [K04741; EC 3.4.22.-]
MCU (100913360): calcium uniporter protein, mitochondrial [K20858]
NDUFA8 (100913375): NADH dehydrogenase [ubiquinone] 1 alpha subcomplex subunit 8 [K03952]
CHUK (100913624): inhibitor of nuclear factor kappa-B kinase subunit alpha isoform X1 [K04467; EC 2.7.11.10]
100913653: tubulin beta-2B chain [K07375]
ATF4 (100913697): cyclic AMP-dependent transcription factor ATF-4 [K04374]
NDUFB7 (100913747): NADH dehydrogenase [ubiquinone] 1 beta subcomplex subunit 7 [K03963]
WNT11 (100913767): protein Wnt-11 [K01384]
100913862: caspase-4-like isoform X1 [K04741; EC 3.4.22.-]
ARAF (100913901): serine/threonine-protein kinase A-Raf [K08845; EC 2.7.11.1]
CDK5 (100914143): cyclin-dependent-like kinase 5 [K02090; EC 2.7.11.22]
ATP5MC2 (100914229): ATP synthase F(0) complex subunit C2, mitochondrial isoform X2 [K02128]
100914278: LOW QUALITY PROTEIN: tubulin alpha chain [K07374]
WNT9A (100914365): protein Wnt-9a [K01064]
NDUFS1 (100914378): NADH-ubiquinone oxidoreductase 75 kDa subunit, mitochondrial [K03934; EC 7.1.1.2]
PSEN1 (100914418): presenilin-1 [K04505; EC 3.4.23.-]
APBB1 (100914555): amyloid-beta A4 precursor protein-binding family B member 1 isoform X1 [K04529]
WNT3A (100914628): protein Wnt-3a [K00312]
AMBRA1 (100914667): activating molecule in BECN1-regulated autophagy protein 1 isoform X1 [K17985]
ATG2A (100914858): autophagy-related protein 2 homolog A [K17906]
FZD10 (100914963): frizzled-10 [K02842]
SLC39A14 (100915037): zinc transporter ZIP14 [K14720]
PSMB1 (100915095): proteasome subunit beta type-1 [K02732; EC 3.4.25.1]
CDK5R1 (100915170): cyclin-dependent kinase 5 activator 1 [K11716]
SLC39A2 (100915194): zinc transporter ZIP2 isoform X1 [K14709]
APC (100915224): adenomatous polyposis coli protein isoform X1 [K02085]
PPP3CC (100915297): serine/threonine-protein phosphatase 2B catalytic subunit gamma isoform isoform X2 [K04348; EC 3.1.3.16]
CSNK1A1 (100915381): casein kinase I isoform X1 [K08957; EC 2.7.11.1]
EIF2AK3 (100915385): eukaryotic translation initiation factor 2-alpha kinase 3 isoform X1 [K08860; EC 2.7.11.1]
PSMB7 (100915465): proteasome subunit beta type-7 [K02739; EC 3.4.25.1]
ATP5MC1 (100915508): ATP synthase F(0) complex subunit C1, mitochondrial [K02128]
KRAS (100915526): GTPase KRas isoform X1 [K07827]
NDUFA10 (100915617): NADH dehydrogenase [ubiquinone] 1 alpha subcomplex subunit 10, mitochondrial [K03954]
PSMD8 (100915675): 26S proteasome non-ATPase regulatory subunit 8 [K03031]
SLC39A10 (100915759): zinc transporter ZIP10 [K14716]
CSNK1E (100915794): casein kinase I isoform X1 [K08960; EC 2.7.11.1]
NDUFB11 (100915928): NADH dehydrogenase [ubiquinone] 1 beta subcomplex subunit 11, mitochondrial [K11351]
SLC39A1 (100916028): zinc transporter ZIP1 [K14709]
RTN4 (100916079): reticulon-4 isoform X4 [K20720]
GNAQ (100916183): guanine nucleotide-binding protein G(q) subunit alpha isoform X1 [K04634]
ATP5PB (100916300): ATP synthase F(0) complex subunit B1, mitochondrial [K02127]
CHRM3 (100916387): muscarinic acetylcholine receptor M3 [K04131]
KIF5B (100916485): kinesin-1 heavy chain isoform X1 [K10396; EC 5.6.1.3]
SDHD (100916627): succinate dehydrogenase [ubiquinone] cytochrome b small subunit, mitochondrial [K00237]
FZD5 (100916636): frizzled-5 [K02375]
LRP5 (100916936): low-density lipoprotein receptor-related protein 5 [K03068]
CHRM5 (100916942): muscarinic acetylcholine receptor M5 [K04133]
ITPR3 (100916996): inositol 1,4,5-trisphosphate receptor type 3 isoform X2 [K04960]
NDUFB10 (100917145): NADH dehydrogenase [ubiquinone] 1 beta subcomplex subunit 10 [K03966]
PSMA6 (100917209): proteasome subunit alpha type-6 isoform X1 [K02730; EC 3.4.25.1]
SLC39A13 (100917280): zinc transporter ZIP13 isoform X1 [K14719]
PPP3CB (100917281): serine/threonine-protein phosphatase 2B catalytic subunit beta isoform isoform X1 [K04348; EC 3.1.3.16]
MAP2K2 (100917396): dual specificity mitogen-activated protein kinase kinase 2 isoform X1 [K04369; EC 2.7.12.2]
CACNA1S (100917433): voltage-dependent L-type calcium channel subunit alpha-1S [K04857]
MAP3K5 (100917439): mitogen-activated protein kinase kinase kinase 5 [K04426; EC 2.7.11.25]
PSMC3 (100917535): 26S proteasome regulatory subunit 6A [K03065]
CSNK2A2 (100917554): casein kinase II subunit alpha' isoform X1 [K03097; EC 2.7.11.1]
NFKB1 (100917619): nuclear factor NF-kappa-B p105 subunit isoform X1 [K02580]
ATG2B (100917633): autophagy-related protein 2 homolog B isoform X1 [K17906]
CYBB (100917667): cytochrome b-245 heavy chain [K21421; EC 1.-.-.-]
WNT10A (100917765): protein Wnt-10a [K01357]
SLC39A8 (100917883): zinc transporter ZIP8 [K14714]
WNT5A (100917926): protein Wnt-5a [K00444]
AKT1 (100917987): RAC-alpha serine/threonine-protein kinase [K04456; EC 2.7.11.1]
IRS1 (100918116): insulin receptor substrate 1 [K16172]
NCSTN (100918120): nicastrin isoform X1 [K06171]
TUBB (100918219): tubulin beta chain isoform X2 [K07375]
NDUFS8 (100918238): NADH dehydrogenase [ubiquinone] iron-sulfur protein 8, mitochondrial [K03941; EC 7.1.1.2]
SDHC (100918297): succinate dehydrogenase cytochrome b560 subunit, mitochondrial [K00236]
WNT2 (100918306): protein Wnt-2 isoform X3 [K00182]
HSD17B10 (100918332): 3-hydroxyacyl-CoA dehydrogenase type-2 [K08683; EC 1.1.1.35, 1.1.1.178]
WNT2B (100918389): protein Wnt-2b [K00182]
PPP3CA (100918408): serine/threonine-protein phosphatase 2B catalytic subunit alpha isoform isoform X1 [K04348; EC 3.1.3.16]
100918528: cytochrome c oxidase subunit 6A2, mitochondrial [K02266]
ITPR1 (100918532): inositol 1,4,5-trisphosphate receptor type 1 isoform X7 [K04958]
PPP3R1 (100918689): calcineurin subunit B type 1 isoform X2 [K06268]
NDUFA7 (100918785): NADH dehydrogenase [ubiquinone] 1 alpha subcomplex subunit 7 [K03951]
NDUFB4 (100918876): NADH dehydrogenase [ubiquinone] 1 beta subcomplex subunit 4 [K03960]
PSMB3 (100918897): proteasome subunit beta type-3 [K02735; EC 3.4.25.1]
ATP2A1 (100918964): sarcoplasmic/endoplasmic reticulum calcium ATPase 1 isoform X1 [K05853; EC 7.2.2.10]
PIK3R4 (100919089): phosphoinositide 3-kinase regulatory subunit 4 isoform X1 [K08333; EC 2.7.11.1]
WNT9B (100919162): LOW QUALITY PROTEIN: protein Wnt-9b [K01064]
CHRM1 (100919191): muscarinic acetylcholine receptor M1 [K04129]
100919227: cytochrome b-c1 complex subunit 1, mitochondrial [K00414]
100919354: casein kinase I-like [K08957; EC 2.7.11.1]
100919401: LOW QUALITY PROTEIN: uncharacterized protein LOC100919401 [K03944]
FZD6 (100919476): frizzled-6 isoform X1 [K02376]
FZD4 (100919498): frizzled-4 [K02354]
CSNK2A1 (100919559): casein kinase II subunit alpha isoform X1 [K03097; EC 2.7.11.1]
100919666: uncharacterized protein LOC100919666 [K03944]
100919671: cytochrome c 2 [K08738]
CACNA1D (100919750): voltage-dependent L-type calcium channel subunit alpha-1D isoform X1 [K04851]
TNFRSF1A (100919788): tumor necrosis factor receptor superfamily member 1A [K03158]
FZD3 (100919821): frizzled-3 isoform X1 [K02329]
SEM1 (100919883): 26S proteasome complex subunit SEM1 [K10881]
IDE (100919889): insulin-degrading enzyme isoform X1 [K01408; EC 3.4.24.56]
NDUFA6 (100919967): NADH dehydrogenase [ubiquinone] 1 alpha subcomplex subunit 6 [K03950]
RTN3 (100919976): reticulon-3 isoform X1 [K20723]
RYR3 (100919981): ryanodine receptor 3 isoform X1 [K04963]
100919989: cytochrome c oxidase subunit 5B, mitochondrial [K02265]
GRIN2A (100920008): glutamate receptor ionotropic, NMDA 2A isoform X1 [K05209]
SLC25A4 (100920060): ADP/ATP translocase 1 [K05863]
100920165: cytochrome b-c1 complex subunit Rieske, mitochondrial [K00411; EC 7.1.1.8]
GSK3B (100920192): glycogen synthase kinase-3 beta isoform X1 [K03083; EC 2.7.11.26]
MAPT (100920214): microtubule-associated protein tau isoform X10 [K04380]
WIPI2 (100920269): WD repeat domain phosphoinositide-interacting protein 2 isoform X1 [K17908]
MME (100920293): neprilysin [K01389; EC 3.4.24.11]
VDAC2 (100920408): voltage-dependent anion-selective channel protein 2 [K15040]
CALM2 (100920429): calmodulin-2 [K02183]
PSMD4 (100920478): 26S proteasome non-ATPase regulatory subunit 4 isoform X2 [K03029]
PSMD11 (100920479): 26S proteasome non-ATPase regulatory subunit 11 isoform X1 [K03036]
100920490: tubulin alpha-1A chain [K07374]
100920562: tubulin alpha-8 chain [K07374]
PSMC2 (100920574): 26S proteasome regulatory subunit 7 isoform X1 [K03061]
APOE (100920637): apolipoprotein E [K04524]
ATP5F1C (100920745): ATP synthase subunit gamma, mitochondrial isoform X1 [K02136]
TUBB4B (100920771): tubulin beta-4B chain [K07375]
EIF2S1 (100921025): eukaryotic translation initiation factor 2 subunit 1 [K03237]
NOS1 (100921140): nitric oxide synthase, brain isoform X1 [K13240; EC 1.14.13.39]
SLC39A3 (100921226): zinc transporter ZIP3 [K14709]
PSMB4 (100921265): proteasome subunit beta type-4 [K02736; EC 3.4.25.1]
ITPR2 (100921270): inositol 1,4,5-trisphosphate receptor type 2 [K04959]
100921435: cytochrome c oxidase subunit 7A2, mitochondrial [K02270]
KIF5C (100921508): kinesin heavy chain isoform X1 [K10396; EC 5.6.1.3]
FZD1 (100921540): frizzled-1 [K02432]
ATP5F1B (100921543): ATP synthase subunit beta, mitochondrial [K02133; EC 7.1.2.2]
PSMA4 (100921548): proteasome subunit alpha type-4 [K02728; EC 3.4.25.1]
PSMC4 (100921684): 26S proteasome regulatory subunit 6B [K03063]
PSMA5 (100921704): proteasome subunit alpha type-5 [K02729; EC 3.4.25.1]
ADRM1 (100921743): proteasomal ubiquitin receptor ADRM1 isoform X2 [K06691]
TNF (100921875): tumor necrosis factor [K03156]
MAP2K1 (100921899): dual specificity mitogen-activated protein kinase kinase 1 isoform X1 [K04368; EC 2.7.12.2]
WNT16 (100921973): protein Wnt-16 [K01558]
ATP2A2 (100922099): sarcoplasmic/endoplasmic reticulum calcium ATPase 2 isoform X1 [K05853; EC 7.2.2.10]
CSNK2B (100922225): casein kinase II subunit beta isoform X2 [K03115]
IL1B (100922350): interleukin-1 beta [K04519]
100922461: cytochrome c oxidase subunit 6B1 [K02267]
CASP3 (100922500): caspase-3 [K02187; EC 3.4.22.56]
NDUFS7 (100922533): NADH dehydrogenase [ubiquinone] iron-sulfur protein 7, mitochondrial [K03940; EC 7.1.1.2]
GRIN1 (100922600): glutamate receptor ionotropic, NMDA 1 isoform X3 [K05208]
CAPN2 (100922649): calpain-2 catalytic subunit [K03853; EC 3.4.22.53]
100922691: cytochrome c oxidase subunit 4 isoform 2, mitochondrial isoform X5 [K02263]
NDUFA13 (100922703): NADH dehydrogenase [ubiquinone] 1 alpha subcomplex subunit 13 [K11353]
PSMC5 (100922728): 26S proteasome regulatory subunit 8 isoform X1 [K03066]
100922757: caspase-3-like [K02187; EC 3.4.22.56]
GRIN2C (100922827): glutamate receptor ionotropic, NMDA 2C isoform X1 [K05211]
NDUFB1 (100922855): NADH dehydrogenase [ubiquinone] 1 beta subcomplex subunit 1 [K03957]
DKK4 (100922864): dickkopf-related protein 4 [K02165]
PLCB3 (100922938): 1-phosphatidylinositol 4,5-bisphosphate phosphodiesterase beta-3 [K05858; EC 3.1.4.11]
100922983: cytochrome c oxidase subunit 7A1, mitochondrial-like [K02270]
NDUFS2 (100922998): NADH dehydrogenase [ubiquinone] iron-sulfur protein 2, mitochondrial [K03935; EC 7.1.1.2]
PSMA7 (100923039): proteasome subunit alpha type-7 [K02731; EC 3.4.25.1]
100923048: cytochrome c1, heme protein, mitochondrial [K00413]
NRBF2 (100923107): nuclear receptor-binding factor 2 [K21246]
VDAC3 (100923123): voltage-dependent anion-selective channel protein 3 isoform X2 [K15041]
BAD (100923199): bcl2-associated agonist of cell death isoform X1 [K02158]
100923223: tubulin alpha-1C chain-like [K07374]
SLC39A5 (100923277): zinc transporter ZIP5 [K14711]
PSMC6 (100923300): 26S proteasome regulatory subunit 10B [K03064]
WNT8A (100923381): protein Wnt-8a [K00714]
PSMD7 (100923392): 26S proteasome non-ATPase regulatory subunit 7 [K03038]
FZD7 (100923425): frizzled-7 [K02432]
AXIN1 (100923576): axin-1 isoform X1 [K02157]
PSMD13 (100923814): 26S proteasome non-ATPase regulatory subunit 13 [K03039]
ATP5PO (100923940): ATP synthase subunit O, mitochondrial [K02137]
TUBA1C (100923972): tubulin alpha-1C chain [K07374]
KLC2 (100924072): kinesin light chain 2 [K10407]
100924173: casein kinase I-like [K08957; EC 2.7.11.1]
PSMB5 (100924260): proteasome subunit beta type-5 [K02737; EC 3.4.25.1]
MAPK9 (100924267): mitogen-activated protein kinase 9 isoform X1 [K04440; EC 2.7.11.24]
SDHB (100924299): succinate dehydrogenase [ubiquinone] iron-sulfur subunit, mitochondrial [K00235; EC 1.3.5.1]
NDUFA5 (100924322): NADH dehydrogenase [ubiquinone] 1 alpha subcomplex subunit 5 isoform X1 [K03949]
KLC1 (100924347): kinesin light chain 1 isoform X1 [K10407]
WNT5B (100924415): protein Wnt-5b [K00444]
ATG14 (100924525): beclin 1-associated autophagy-related key regulator [K17889]
NDUFAB1 (100924549): acyl carrier protein, mitochondrial [K03955]
PIK3C3 (100924620): phosphatidylinositol 3-kinase catalytic subunit type 3 [K00914; EC 2.7.1.137]
100924710: cytochrome c oxidase subunit 4 isoform 1, mitochondrial isoform X1 [K02263]
PSMB2 (100924826): proteasome subunit beta type-2 [K02734; EC 3.4.25.1]
IRS2 (100924829): insulin receptor substrate 2 [K07187]
PSMD9 (100924888): 26S proteasome non-ATPase regulatory subunit 9 [K06693]
100924949: glyceraldehyde-3-phosphate dehydrogenase-like [K00134; EC 1.2.1.12]
PIK3R1 (100924976): phosphatidylinositol 3-kinase regulatory subunit alpha isoform X2 [K02649]
CALML4 (100925046): calmodulin-like protein 4 [K02183]
PPIF (100925120): peptidyl-prolyl cis-trans isomerase F, mitochondrial [K09565; EC 5.2.1.8]
ATF6 (100925183): cyclic AMP-dependent transcription factor ATF-6 alpha isoform X1 [K09054]
WNT7B (100925362): protein Wnt-7b [K00572]
AKT2 (100925440): RAC-beta serine/threonine-protein kinase [K04456; EC 2.7.11.1]
WNT4 (100925510): protein Wnt-4 isoform X1 [K00408]
PSMD3 (100925706): 26S proteasome non-ATPase regulatory subunit 3 [K03033]
FADD (100925732): FAS-associated death domain protein [K02373]
100925760: disintegrin and metalloproteinase domain-containing protein 10-like [K06704; EC 3.4.24.81]
PSMA3 (100925826): proteasome subunit alpha type-3 isoform X1 [K02727; EC 3.4.25.1]
SLC39A11 (100925883): zinc transporter ZIP11 isoform X1 [K14717]
KLC4 (100925884): kinesin light chain 4 isoform X1 [K10407]
APC2 (100925931): adenomatous polyposis coli protein 2 isoform X1 [K02085]
SLC39A9 (100926003): zinc transporter ZIP9 isoform X2 [K14715]
MAP2K7 (100926110): dual specificity mitogen-activated protein kinase kinase 7 isoform X1 [K04431; EC 2.7.12.2]
ATP5MC3 (100926225): ATP synthase F(0) complex subunit C3, mitochondrial [K02128]
GRIN2B (100926323): glutamate receptor ionotropic, NMDA 2B [K05210]
PSMD1 (100926409): 26S proteasome non-ATPase regulatory subunit 1 [K03032]
NAE1 (100926450): NEDD8-activating enzyme E1 regulatory subunit isoform X1 [K04532]
100926503: voltage-dependent L-type calcium channel subunit alpha-1C isoform X1 [K04850]
NDUFB8 (100926601): NADH dehydrogenase [ubiquinone] 1 beta subcomplex subunit 8, mitochondrial [K03964]
IKBKG (100926701): NF-kappa-B essential modulator isoform X3 [K07210]
PTGS2 (100926756): prostaglandin G/H synthase 2 [K11987; EC 1.14.99.1]
ADAM17 (100926795): disintegrin and metalloproteinase domain-containing protein 17 [K06059; EC 3.4.24.86]
PIK3R2 (100926892): phosphatidylinositol 3-kinase regulatory subunit beta [K02649]
APH1A (100927096): gamma-secretase subunit APH-1A [K06172]
BACE1 (100927154): beta-secretase 1 [K04521; EC 3.4.23.46]
NDUFA12 (100927182): NADH dehydrogenase [ubiquinone] 1 alpha subcomplex subunit 12 [K11352]
SLC11A2 (100927191): natural resistance-associated macrophage protein 2 [K21398]
100927252: ras-related protein Rab-26-like [K07827]
NDUFA11 (100927317): NADH dehydrogenase [ubiquinone] 1 alpha subcomplex subunit 11 [K03956]
NDUFB3 (100927339): NADH dehydrogenase [ubiquinone] 1 beta subcomplex subunit 3 [K03959]
CAPN1 (100927376): calpain-1 catalytic subunit isoform X1 [K01367; EC 3.4.22.52]
CACNA1F (100927554): voltage-dependent L-type calcium channel subunit alpha-1F [K04853]
TUBA8 (100927621): tubulin alpha-8 chain isoform X1 [K07374]
SLC39A6 (100927651): zinc transporter ZIP6 isoform X1 [K14712]
NOS2 (100927789): nitric oxide synthase, inducible [K13241; EC 1.14.13.39]
CASP7 (100927801): caspase-7 [K04397; EC 3.4.22.60]
VDAC1 (100927813): voltage-dependent anion-selective channel protein 1 [K05862]
PSMD6 (100927917): LOW QUALITY PROTEIN: 26S proteasome non-ATPase regulatory subunit 6 [K03037]
PSENEN (100927923): gamma-secretase subunit PEN-2 [K06170]
WNT1 (100928059): proto-oncogene Wnt-1 [K03209]
COX7A2L (100928083): cytochrome c oxidase subunit 7A-related protein, mitochondrial [K02270]
NDUFV2 (100928428): LOW QUALITY PROTEIN: NADH dehydrogenase [ubiquinone] flavoprotein 2, mitochondrial [K03943; EC 7.1.1.2]
100928430: zinc transporter ZIP4 [K14710]
MAPK10 (100928480): mitogen-activated protein kinase 10 isoform X1 [K04440; EC 2.7.11.24]
PSEN2 (100928719): presenilin-2 isoform X1 [K04522; EC 3.4.23.-]
100928744: cytochrome c oxidase subunit 5A, mitochondrial [K02264]
100928777: cytochrome b-c1 complex subunit 7 [K00417]
NDUFC2 (100928800): LOW QUALITY PROTEIN: NADH dehydrogenase [ubiquinone] 1 subunit C2 [K03968]
IKBKB (100928932): inhibitor of nuclear factor kappa-B kinase subunit beta isoform X1 [K07209; EC 2.7.11.10]
NRAS (100928986): GTPase NRas [K07828]
NDUFC1 (100929004): NADH dehydrogenase [ubiquinone] 1 subunit C1, mitochondrial [K03967]
DKK1 (100929007): dickkopf-related protein 1 [K02165]
PLCB2 (100929015): 1-phosphatidylinositol 4,5-bisphosphate phosphodiesterase beta-2 isoform X1 [K05858; EC 3.1.4.11]
CALM1 (100929017): calmodulin-1 isoform X2 [K02183]
KLC3 (100929070): kinesin light chain 3 isoform X1 [K10407]
100929168: ras-like protein [K02833]
PSMA8 (100929199): proteasome subunit alpha-type 8 isoform X1 [K02731; EC 3.4.25.1]
INSR (100929204): insulin receptor isoform X1 [K04527; EC 2.7.10.1]
100929426: ras protein let-60-like [K07827]
100929474: glyceraldehyde-3-phosphate dehydrogenase [K00134; EC 1.2.1.12]
BID (100929676): BH3-interacting domain death agonist [K04726]
TUBB4A (100929714): tubulin beta-4A chain [K07375]
NDUFA2 (100929783): NADH dehydrogenase [ubiquinone] 1 alpha subcomplex subunit 2 [K03946]
PIK3CB (100929811): phosphatidylinositol 4,5-bisphosphate 3-kinase catalytic subunit beta isoform [K00922; EC 2.7.1.153]
COXFA4L2 (100929856): NADH dehydrogenase [ubiquinone] 1 alpha subcomplex subunit 4-like 2 [K03948]
SLC25A31 (100929945): ADP/ATP translocase 4 [K05863]
ATP5F1E (100930145): LOW QUALITY PROTEIN: ATP synthase subunit epsilon, mitochondrial [K02135]
PSMA2 (100930249): proteasome subunit alpha type-2 [K02726; EC 3.4.25.1]
CSF1 (100930278): macrophage colony-stimulating factor 1 isoform X2 [K05453]
ATP5PD (100930357): ATP synthase subunit d, mitochondrial [K02138]
ATG13 (100930382): autophagy-related protein 13 isoform X1 [K08331]
APH1B (100930387): gamma-secretase subunit APH-1B [K06172]
TUBB1 (100930400): tubulin beta-1 chain isoform X1 [K07375]
NDUFB2 (100930539): NADH dehydrogenase [ubiquinone] 1 beta subcomplex subunit 2, mitochondrial [K03958]
LRP6 (100930633): low-density lipoprotein receptor-related protein 6 [K03068]
CTNNB1 (100930636): catenin beta-1 isoform X1 [K02105]
100930775: cytochrome c oxidase subunit 7A1, mitochondrial [K02270]
MAPK8 (100930815): mitogen-activated protein kinase 8 isoform X1 [K04440; EC 2.7.11.24]
SLC39A12 (100930899): zinc transporter ZIP12 isoform X1 [K14718]
CHRNA7 (100930913): neuronal acetylcholine receptor subunit alpha-7 [K04809]
NDUFS4 (100930936): NADH dehydrogenase [ubiquinone] iron-sulfur protein 4, mitochondrial [K03937]
100930993: GSK-3-binding protein FRAT2 [K03096]
100931111: cytochrome b-c1 complex subunit 10 [K00420]
WNT7A (100931119): protein Wnt-7a [K00572]
PSMD2 (100931153): 26S proteasome non-ATPase regulatory subunit 2 isoform X1 [K03028]
DDIT3 (100931338): DNA damage-inducible transcript 3 protein [K04452]
IRS4 (100931354): insulin receptor substrate 4 [K07187]
LRP1 (100931426): prolow-density lipoprotein receptor-related protein 1 [K04550]
MTOR (100931480): serine/threonine-protein kinase mTOR isoform X1 [K07203; EC 2.7.11.1]
CASP9 (100931481): caspase-9 [K04399; EC 3.4.22.62]
100931492: glyceraldehyde-3-phosphate dehydrogenase [K00134; EC 1.2.1.12]
CASP8 (100931580): caspase-8 [K04398; EC 3.4.22.61]
EIF2AK2 (100931721): interferon-induced, double-stranded RNA-activated protein kinase isoform X1 [K16195; EC 2.7.11.1]
BECN1 (100931761): beclin-1 isoform X1 [K08334]
ATG101 (100931777): autophagy-related protein 101 [K19730]
SDHA (100931806): succinate dehydrogenase [ubiquinone] flavoprotein subunit, mitochondrial [K00234; EC 1.3.5.1]
KIF5A (100931867): kinesin heavy chain isoform X3 [K10396; EC 5.6.1.3]
ATP5PF (100931914): ATP synthase-coupling factor 6, mitochondrial [K02131]
WIPI1 (100931931): WD repeat domain phosphoinositide-interacting protein 1 isoform X1 [K17908]
DVL2 (100931932): segment polarity protein dishevelled homolog DVL-2 [K02353]
PIK3CA (100932099): phosphatidylinositol 4,5-bisphosphate 3-kinase catalytic subunit alpha isoform [K00922; EC 2.7.1.153]
BACE2 (100932104): beta-secretase 2 [K07747; EC 3.4.23.45]
DVL3 (100932119): segment polarity protein dishevelled homolog DVL-3 [K02353]
APP (100932185): amyloid-beta precursor protein isoform X1 [K04520]
PSMC1 (100932408): 26S proteasome regulatory subunit 4 [K03062]
RELA (100932473): transcription factor p65 [K04735]
100932522: tubulin alpha-1D chain isoform X2 [K07374]
FZD2 (100932536): frizzled-2 [K02235]
ATP5F1A (100932575): ATP synthase subunit alpha, mitochondrial [K02132]
DVL1 (100932600): segment polarity protein dishevelled homolog DVL-1 [K02353]
NDUFS5 (100932609): NADH dehydrogenase [ubiquinone] iron-sulfur protein 5 [K03938]
APAF1 (100932636): apoptotic protease-activating factor 1 isoform X1 [K02084]
100932664: cytochrome c oxidase subunit 7B, mitochondrial isoform X1 [K02271]
TUBB6 (100932679): tubulin beta-6 chain [K07375]
TUBB3 (100932736): tubulin beta-3 chain [K07375]
100932786: tubulin alpha-4A chain [K07374]
WNT10B (100932979): protein Wnt-10b isoform X2 [K01357]
NDUFA1 (100933088): NADH dehydrogenase [ubiquinone] 1 alpha subcomplex subunit 1 [K03945]
XBP1 (100933113): LOW QUALITY PROTEIN: X-box-binding protein 1 [K09027]
LPL (100933361): lipoprotein lipase [K01059; EC 3.1.1.34]
100933375: cytochrome b-c1 complex subunit 9 [K00419]
RB1CC1 (100933709): RB1-inducible coiled-coil protein 1 isoform X1 [K17589]
PSMD14 (100933723): 26S proteasome non-ATPase regulatory subunit 14 isoform X2 [K03030]
AXIN2 (100933740): axin-2 isoform X1 [K04385]
AGER (100933743): advanced glycosylation end product-specific receptor isoform X2 [K19722]
NDUFA9 (100933750): NADH dehydrogenase [ubiquinone] 1 alpha subcomplex subunit 9, mitochondrial [K03953]
NDUFS6 (100933792): NADH dehydrogenase [ubiquinone] iron-sulfur protein 6, mitochondrial [K03939]
WNT6 (100933826): protein Wnt-6 [K00445]
100933846: cytochrome b-c1 complex subunit 6, mitochondrial [K00416]
100933884: cytochrome c oxidase subunit 7C, mitochondrial [K02272]
PLCB4 (100934049): 1-phosphatidylinositol 4,5-bisphosphate phosphodiesterase beta-4 isoform X1 [K05858; EC 3.1.4.11]
100934059: tubulin beta-2A chain [K07375]
ULK1 (100934149): serine/threonine-protein kinase ULK1 isoform X1 [K21357; EC 2.7.11.1]
PSMB6 (100934267): proteasome subunit beta type-6 [K02738; EC 3.4.25.1]
SLC39A7 (100934269): zinc transporter SLC39A7 [K14713]
WNT8B (100934290): protein Wnt-8b [K00714]
PLCB1 (100934311): 1-phosphatidylinositol 4,5-bisphosphate phosphodiesterase beta-1 isoform X1 [K05858; EC 3.1.4.11]
MAPK3 (100934330): mitogen-activated protein kinase 3 [K04371; EC 2.7.11.24]
DKK2 (100934376): dickkopf-related protein 2 isoform X2 [K02165]
ATP5F1D (100934419): ATP synthase subunit delta, mitochondrial [K02134]
ULK2 (100934448): serine/threonine-protein kinase ULK2 [K08269; EC 2.7.11.1]
100934493: cytochrome c oxidase subunit 6C [K02268]
NOX4 (100934509): NADPH oxidase 4 isoform X3 [K21423; EC 1.6.3.-]
NDUFV1 (100934645): NADH dehydrogenase [ubiquinone] flavoprotein 1, mitochondrial [K03942; EC 7.1.1.2]
GAPDH (100934721): glyceraldehyde-3-phosphate dehydrogenase [K00134; EC 1.2.1.12]
TRAF2 (100934749): TNF receptor-associated factor 2 isoform X1 [K03173; EC 2.3.2.27]
NDUFB5 (100934778): NADH dehydrogenase [ubiquinone] 1 beta subcomplex subunit 5, mitochondrial [K03961]
BRAF (100934801): serine/threonine-protein kinase B-raf isoform X1 [K04365; EC 2.7.11.1]
PSMA1 (100934809): proteasome subunit alpha type-1 [K02725; EC 3.4.25.1]
100934825: cytochrome b-c1 complex subunit 8 [K00418]
CALM3 (100935134): calmodulin-3 isoform X1 [K02183]
RAF1 (100935202): RAF proto-oncogene serine/threonine-protein kinase isoform X2 [K04366; EC 2.7.11.1]
PIK3R3 (100935230): phosphatidylinositol 3-kinase regulatory subunit gamma isoform X1 [K02649]
WNT3 (100935307): proto-oncogene Wnt-3 [K00312]
100935369: cytochrome b-c1 complex subunit 2, mitochondrial [K00415]
ERN1 (100935398): serine/threonine-protein kinase/endoribonuclease IRE1 [K08852; EC 2.7.11.1, 3.1.26.-]
105749059: proto-oncogene FRAT1 [K03069]
IL1A (105749132): interleukin-1 alpha [K04383]
FAS (105749219): tumor necrosis factor receptor superfamily member 6 [K04390]
105749478: glyceraldehyde-3-phosphate dehydrogenase-like [K00134; EC 1.2.1.12]
PIK3CD (105749979): phosphatidylinositol 4,5-bisphosphate 3-kinase catalytic subunit delta isoform [K00922; EC 2.7.1.153]
ATP2A3 (105750215): sarcoplasmic/endoplasmic reticulum calcium ATPase 3 [K05853; EC 7.2.2.10]
105750699: calmodulin-A [K02183]
IL6 (105750762): interleukin-6 [K05405]
105750812: LOW QUALITY PROTEIN: tubulin alpha-1A chain [K07374]
105751130: LOW QUALITY PROTEIN: casein kinase I [K08957; EC 2.7.11.1]
111719270: cytochrome c oxidase subunit 6A1, mitochondrial [K02266]
NDUFB6 (111719323): NADH dehydrogenase [ubiquinone] 1 beta subcomplex subunit 6 [K03962]
GRIN2D (111720153): LOW QUALITY PROTEIN: glutamate receptor ionotropic, NMDA 2D [K05212]
FZD8 (111721152): frizzled-8 [K02375]
111721251: cytochrome c [K08738]
NDUFS3 (111721451): NADH dehydrogenase [ubiquinone] iron-sulfur protein 3, mitochondrial [K03936; EC 7.1.1.2]
116419081: calmodulin [K02183]
116419101: glyceraldehyde-3-phosphate dehydrogenase-like [K00134; EC 1.2.1.12]
COXFA4 (116419640): cytochrome c oxidase subunit NDUFA4 [K03948]
HRAS (116419913): GTPase HRas [K02833]
NDUFB9 (116420693): NADH dehydrogenase [ubiquinone] 1 beta subcomplex subunit 9 [K03965]
116420883: tubulin alpha-3 chain [K07374]
SLC25A6 (116422319): ADP/ATP translocase 3 [K05863]
116423459: calmodulin-like [K02183]
116423460: calmodulin-like [K02183]
ATP6 (13826434): ATP synthase F0 subunit 6 [K02126]
COX2 (13826435): cytochrome c oxidase subunit II [K02261]
COX3 (13826436): cytochrome c oxidase subunit III [K02262]
ATP8 (13826437): ATP synthase F0 subunit 8 [K02125]
ND3 (13826438): NADH dehydrogenase subunit 3 [K03880; EC 7.1.1.2]
ND2 (13826439): NADH dehydrogenase subunit 2 [K03879; EC 7.1.1.2]
COX1 (13826440): cytochrome c oxidase subunit I [K02256; EC 7.1.1.9]
ND4L (13826441): NADH dehydrogenase subunit 4L [K03882; EC 7.1.1.2]
ND5 (13826442): NADH dehydrogenase subunit 5 [K03883; EC 7.1.1.2]
ND4 (13826443): NADH dehydrogenase subunit 4 [K03881; EC 7.1.1.2]
ND6 (13826444): NADH dehydrogenase subunit 6 [K03884; EC 7.1.1.2]
CYTB (13826445): cytochrome b [K00412]
ND1 (13826446): NADH dehydrogenase subunit 1 [K03878; EC 7.1.1.2]

[Compounds on the reference map, across all species]
Hydrogen peroxide; Zinc cation; Copper; Calcium cation; Nitric oxide; Superoxide; D-myo-Inositol 1,4,5-trisphosphate; Hg; 1-Phosphatidyl-1D-myo-inositol 3-phosphate; Phosphatidylinositol-3,4,5-trisphosphate; Fe2+; Amyloid beta protein 40; Amyloid beta protein 42; Peroxynitrite; Manganese(2+); [Protein]-N(epsilon)-(carboxymethyl)lysine; [Protein]-N(epsilon)-(carboxyethyl)lysine; [Protein]-pyrraline; [Protein]-pentosidine

[Diseases]
Alzheimer disease (H00056)

[Related pathways]
Oxidative phosphorylation; Proteasome; Calcium signaling pathway; Autophagy - animal; Protein processing in endoplasmic reticulum; Apoptosis; Wnt signaling pathway; Insulin signaling pathway; AGE-RAGE signaling pathway in diabetic complications
